linoleate biosynthesis I (plants)

Organism: Musa acuminata
Source: BananaCyc enzyme list, placed on PMN pathways by enzyme name (computationally predicted pathway/genome database)

Reactions in order:
1. oleoyl-CoA + a glycerolipid <=> a [glycerolipid]-oleate + coenzyme A (EC 2.3.1.23; RXN-9670)
   no enzyme is linked to this step in the database
2. a [glycerolipid]-oleate + 2 reduced ferredoxin [iron-sulfur] cluster + dioxygen + 2 H+ => a [glycerolipid]-linoleate + 2 oxidized ferredoxin [iron-sulfur] cluster + 2 H2O (EC 1.14.19.23; RXN-16036)
   no enzyme is linked to this step in the database
3. a [glycerolipid]-oleate + 2 ferrocytochrome b5 + dioxygen + 2 H+ => a [glycerolipid]-linoleate + 2 ferricytochrome b5 + 2 H2O (EC 1.14.19.22; RXN-9669)
   enzyme: oleoyl-lipid 12-desaturase, encoded by MA07_G16330
   follows step 1
4. a [glycerolipid]-linoleate + coenzyme A => linoleoyl-CoA + a glycerolipid (EC 2.3.1.23; RXN-16045)
   no enzyme is linked to this step in the database
   follows step 2

Genes (1): MA07_G16330

Identifier: PWY-5995
Pathway class: Linoleate Biosynthesis
Linked pathways: oleoyl-CoA -> oleate biosynthesis I (plants); a [glycerolipid]-linoleate -> α-linolenate biosynthesis I (plants and red algae)
Evidence in the reference record: curator inference

Summary (from the reference record of this pathway):
Linoleate (18:2) is a polyunsaturated fatty acid that is abundant in many vegetable oils, especially safflower and sunflower oils. It is an essential dietary requirement for all mammals that lack the delta12 desaturase that produces it. Linolenate (18:3), a further desaturated form from linoleate is the precursor of plant hormone jasmonic acids. Linoleate is derived from oleate (18:1). The second double bound was inserted after oleate is attached to lipids (see glycolipid desaturation, phospholipid desaturation). As depicted here, free oleate after released from oleoyl-[acp], is activated as oleoyl-CoA. Oleoyl-CoA is then incorporated into lipids and is further desaturated to linoleoyl groups.
